A KEGG organism pathway
Organism: Pseudomonas tremae (Prokaryotes > Bacteria > other Gammaproteobacteria > Pseudomonas)
Derived from the reference map by orthology, which does not show that the pathway is active here.
Only part of this genome's gene assignments is listed here.

Genes:
  metH (I9H09_13270): 5-methyltetrahydrofolate--homocysteine methyltransferase [K00548; EC 2.1.1.13]

The pathway described above: Cobalamin transport and metabolism - Pseudomonas tremae
KEGG pathway ptre04980
Class: Organismal Systems > Digestive system
